Pathway: beta-Lactam resistance - Methylotuvimicrobium buryatense
KEGG pathway mbur01501
Organism: Methylotuvimicrobium buryatense (Prokaryotes > Bacteria > other Gammaproteobacteria > Methylotuvimicrobium)
Genes are placed on KEGG's reference pathway by orthology. The organism may not use every step.
Class: Human Diseases > Drug resistance: antimicrobial

## Interactions and regulation (reference wiring, genes placed by orthology)
- beta-Lactam antibiotics inhibits EQU24_04465 [mrcA], mrdA, EQU24_19735 [ftsI] and the complex of EQU24_05820 [acrB]/EQU24_07205 [acrB] + EQU24_05815 [acrA]/EQU24_07210 [acrA] + EQU24_01510 [tolC] group (EQU24_01510 [tolC], EQU24_05830 [tolC], EQU24_09205 [tolC], EQU24_15560 [tolC], EQU24_15610 [tolC], EQU24_11865 [oprM], EQU24_15165 [oprM]).
- beta-Lactam antibiotics indirectly activates EQU24_04250 [ampG].
- EQU24_04250 [ampG] indirectly activates nagZ.

## Genes
- EQU24_04250: MFS transporter [K08218]
- nagZ (EQU24_18720): beta-N-acetylhexosaminidase [K01207; EC 3.2.1.52]
- EQU24_05815: efflux RND transporter periplasmic adaptor subunit [K03585]
- EQU24_07210: efflux RND transporter periplasmic adaptor subunit [K03585]
- EQU24_05820: efflux RND transporter permease subunit [K18138]
- EQU24_07205: multidrug efflux protein [K18138]
- EQU24_11865: efflux transporter outer membrane subunit [K18139]
- EQU24_15165: efflux transporter outer membrane subunit [K18139]
- EQU24_01510: TolC family protein [K12340]
- EQU24_05830: channel protein TolC [K12340]
- EQU24_09205: TolC family protein [K12340]
- EQU24_15560: type I secretion protein TolC [K12340]
- EQU24_15610: TolC family protein [K12340]
- EQU24_04465: penicillin-binding protein 1A [K05366; EC 2.4.99.28, 3.4.16.4]
- mrdA (EQU24_03690): penicillin-binding protein 2 [K05515; EC 3.4.16.4]
- EQU24_19735: penicillin-binding protein 2 [K03587; EC 3.4.16.4]
